Staphyloxanthin biosynthesis in Pontibacter korlensis

Class: Carotenoid biosynthesis. Proteins placed by automatic annotation (unreviewed entries).

Other members. Genes: PKOR_23135 (A0A0E3ZHE4)
